Lipoprotein biosynthesis (diacylglyceryl transfer) in Immundisolibacter cernigliae

Class: Protein modification. Proteins placed by automatic annotation (unreviewed entries).

Member: phosphatidylglycerol--prolipoprotein diacylglyceryl transferase (EC 2.5.1.145). Genes: lgt (PG2T_14770, A0A1B1YWT2)
  L-cysteinyl-[prolipoprotein] + a 1,2-diacyl-sn-glycero-3-phospho-(1'-sn-glycerol) = an S-1,2-diacyl-sn-glyceryl-L-cysteinyl-[prolipoprotein] + sn-glycerol 1-phosphate + H(+) [RHEA:56712]
